Hydrogen sulfide biosynthesis in Roseicyclus persicicus

Class: Sulfur metabolism. Proteins placed by automatic annotation (unreviewed entries).

Sub-pathway: sulfite from sulfate
Step 1 of 3: sulfate adenylyltransferase (EC 2.7.7.4); adenylyl-sulfate kinase (EC 2.7.1.25). Genes: cysC (HCU73_06690, A0A7X6GXL7)
  sulfate + ATP + H(+) = adenosine 5'-phosphosulfate + diphosphate [RHEA:18133]
  adenosine 5'-phosphosulfate + ATP = 3'-phosphoadenylyl sulfate + ADP + H(+) [RHEA:24152]
